Mapk9
Organism: Mus musculus (translated from human by orthology)
Modification: phosphorylation
Protein name: Mitogen-activated protein kinase 9

Substrates and sites (the sources may list a subunit or partner of the modifying enzyme):
1. Aplp2: Thr680 [HPRD, PhosphoSite, phosphoELM]
2. App: Thr668 [HPRD, PhosphoSite, phosphoELM]; Thr743 [HPRD, PhosphoSite, phosphoELM]
3. Atf2: Thr51 [BEL-Large-Corpus, HPRD, KEA, NCI-PID, PhosphoSite, Reactome, SIGNOR, Sparser, phosphoELM; PMID 12110590, 18669648, 18767875, 19413330, 19651622, 20068231, 7535770, 10777545, 12788955, 17081983, 7737129, 10066798, 11566021, 15105425, 19255142, 19822663, 7737130]; Thr53 [HPRD, KEA, NCI-PID, PhosphoSite, Reactome, SIGNOR, Sparser, phosphoELM; PMID 12110590, 18669648, 18767875, 19413330, 19651622, 20068231, 7535770, 11896587, 11971971, 17081983, 602896, 7737129, 11566021, 15105425, 19255142, 19822663, 7737130]; Ser72 [HPRD, PhosphoSite]; Thr73 [HPRD, KEA, NCI-PID, PhosphoSite, Reactome, SIGNOR, Sparser, phosphoELM; PMID 12110590, 18669648, 18767875, 19413330, 19651622, 20068231, 7535770, 11896587, 11971971, 17081983, 602896, 7737129, 11566021, 15105425, 19255142, 19822663, 7737130]
4. Atn1: Ser724 [SIGNOR; PMID 12812981]
5. Baz1b: Ser158 [HPRD, PhosphoSite, SIGNOR, phosphoELM; PMID 19776015]
6. Bcl2: Thr69 [HPRD, PhosphoSite, phosphoELM]; Ser70 [HPRD, KEA, PhosphoSite, phosphoELM; PMID 17570479]; Ser84 [HPRD, PhosphoSite, phosphoELM]
7. Bcl2l1: Thr47 [PhosphoSite, phosphoELM]; Ser62 [PhosphoSite, phosphoELM]; Thr115 [PhosphoSite, phosphoELM]
8. Bcl2l11: Ser55 [HPRD, KEA, NCI-PID, PhosphoSite, SIGNOR; PMID 12818176, 15470142]; Thr56 [HPRD, KEA, PhosphoSite, phosphoELM; PMID 12591950]; Ser58 [KEA; PMID 12591950]; Ser65 [HPRD, KEA, NCI-PID, PhosphoSite, SIGNOR, phosphoELM; PMID 12818176, 14555991, 15486195, 15470142, 18174237]; Ser69 [HPRD, KEA, NCI-PID, PhosphoSite, SIGNOR, phosphoELM; PMID 12818176, 14555991, 15486195, 15470142, 18174237]; Ser73 [HPRD, KEA, PhosphoSite, SIGNOR, phosphoELM; PMID 12818176, 18691976]; Ser77 [HPRD, KEA, PhosphoSite, SIGNOR, phosphoELM; PMID 12818176, 18691976]; Ser100 [HPRD, KEA, PhosphoSite, phosphoELM; PMID 12591950]; Ser105 [HPRD, KEA, PhosphoSite, phosphoELM; PMID 12591950]; Thr112 [HPRD, KEA, PhosphoSite, phosphoELM; PMID 12591950]; Ser114 [HPRD, KEA, PhosphoSite, phosphoELM; PMID 12591950]
9. Bid: Thr58 [PhosphoSite, RLIMS-P, SIGNOR; PMID 25077544]
10. Cbx7: Thr119 [PhosphoSite]
11. Ccnb1: Ser123 [HPRD, PhosphoSite, phosphoELM]; Ser130 [HPRD, PhosphoSite, phosphoELM]
12. Cdc25c: Ser192 [SIGNOR; PMID 20220133]
13. Cdk4: Thr172 [PhosphoSite, REACH; PMID 28368408]
14. Cdkn1a: Ser132 [HPRD, PhosphoSite, REACH, phosphoELM; PMID 28368408]
15. Cebpb: Thr188 [HPRD, PhosphoSite, phosphoELM]
16. Ctnnb1: Ser191 [NCI-PID, PhosphoSite, REACH, SIGNOR, Sparser; PMID 18423204, 18604449, 22074626, 25639486, 30404206]; Ser605 [PhosphoSite, REACH, SIGNOR, Sparser; PMID 18423204, 18604449, 22074626, 25639486, 30404206, 32299434]
17. Dcx: Thr321 [PhosphoSite]; Thr326 [PhosphoSite]; Thr331 [PhosphoSite]; Ser334 [PhosphoSite]; Thr336 [PhosphoSite]; Ser339 [PhosphoSite]
18. Eef2k: Ser395 [HPRD, KEA, PhosphoSite, phosphoELM; PMID 12171600, 14709557]
19. Egln2: Ser74 [REACH, SIGNOR; PMID 27263528]; Ser162 [REACH, SIGNOR; PMID 27263528]
20. Elk1: Ser384 [HPRD, KEA, PhosphoNetworks, PhosphoSite, phosphoELM; PMID 11145955, 11309409, 12665513, 12947314, 15782123, 8262053, 8548291, 8887554, 9130707]; Ser390 [HPRD, KEA, PhosphoNetworks, PhosphoSite, SIGNOR, phosphoELM; PMID 11145955, 8262053, 8548291, 9130707, 8846788]
21. Elk3: Ser357 [HPRD, KEA, phosphoELM; PMID 11042694]
22. Esr1: Ser122 [HPRD, PhosphoSite, phosphoELM]
23. Ets2: Thr72 [KEA, PhosphoSite; PMID 11027273, 9710599]
24. Fos: Ser374 [HPRD, KEA, PhosphoSite, phosphoELM; PMID 17570479]
25. Foxo4: Thr452 [HPRD, KEA, NCI-PID, PhosphoNetworks, PhosphoSite, phosphoELM; PMID 11689711, 15538382]
26. Gorasp1: Ser277 [PhosphoSite, REACH, Sparser; PMID 27242098]
27. Grk2: Ser670 [HPRD, PhosphoSite, phosphoELM]
28. H2ax: Ser140 [SIGNOR; PMID 18158901]
29. H3-3a; H3-3b: Ser29 [HPRD, KEA, PhosphoSite, SIGNOR, phosphoELM; PMID 11278789, 20068231, 12917630, 15994958]
30. H3c1; H3c8; H3c10; H3c11: Ser29 [HPRD, phosphoELM]
31. H3c2; H3c3; H3c4; H3c6; H3c7; H3c13; H3c14; H3c15: Ser29 [HPRD, phosphoELM]
32. Hsf1: Ser307 [HPRD, PhosphoSite, phosphoELM]; Ser364 [HPRD, KEA, PhosphoSite, phosphoELM; PMID 10747973, 17081983]
33. Irs1: Ser302 [RLIMS-P, SIGNOR, Sparser; PMID 11160134, 14579029, 23050932]; Ser310 [SIGNOR; PMID 9335553]; Tyr608 [SIGNOR; PMID 14579029]; Tyr628 [SIGNOR; PMID 14579029]
34. Irx3: Ser361 [PhosphoSite]; Ser389 [PhosphoSite]
35. Jdp2: Thr148 [HPRD, PhosphoSite, Sparser; PMID 11602244, 12225289, 21463260]
36. Jun: Ser63 [BEL-Large-Corpus, HPRD, KEA, NCI-PID, PhosphoNetworks, PhosphoSite, REACH, Reactome, SIGNOR, Sparser, phosphoELM; PMID 11896587, 11948398, 15302935, 15378002, 8137421, 8654373, 10385525, 11562357, 11801649, 12040039, 12881422, 14523011, 15212693, 16076903, 16884917, 17143273, 18362184, 19118012, 7600582, 7737130, 7992057, 8525045, 9305638, 9315636]; Ser73 [BEL-Large-Corpus, HPRD, NCI-PID, PhosphoNetworks, PhosphoSite, REACH, Reactome, SIGNOR, Sparser, phosphoELM; PMID 10385525, 11562357, 11801649, 12040039, 12584171, 12881422, 14523011, 16076903, 16884917, 17143273, 18362184, 7600582, 7992057, 8525045, 9305638, 9315636]
37. Klf13: Ser124 [SIGNOR; PMID 37029927]
38. Lck: Ser59 [HPRD, KEA, PhosphoSite, phosphoELM; PMID 17570479]
39. Lifr: Ser1039 [HPRD, PhosphoSite, phosphoELM]
40. Limd1: Ser272 [PhosphoSite]; Ser413 [PhosphoSite]
41. Lsr: Ser288 [PhosphoSite]
42. Map3k12: Thr43 [PhosphoSite]; Ser533 [PhosphoSite]
43. Mapk6: Ser189 [HPRD, PhosphoSite, phosphoELM]
44. Mapk8ip1: Ser14 [HPRD, KEA, PhosphoNetworks, PhosphoSite, phosphoELM; PMID 12756254]; Ser28 [HPRD, KEA, PhosphoNetworks, PhosphoSite, phosphoELM; PMID 12756254]; Thr103 [BEL-Large-Corpus, HPRD, KEA, PhosphoSite, REACH, RLIMS-P, SIGNOR, Sparser, phosphoELM; PMID 12756254, 15911620, 15212693, 15998799]; Ser197 [HPRD, KEA, PhosphoSite, phosphoELM; PMID 12756254]; Thr205 [HPRD, KEA, PhosphoNetworks, PhosphoSite, phosphoELM; PMID 12756254]; Thr280 [HPRD, KEA, PhosphoNetworks, PhosphoSite, phosphoELM; PMID 12756254]; Ser337 [HPRD, KEA, PhosphoNetworks, PhosphoSite, phosphoELM; PMID 12756254]; Ser417 [HPRD, KEA, PhosphoSite, phosphoELM; PMID 12756254]
45. Mapk8ip3: Thr266 [SIGNOR; PMID 15767678]; Thr276 [SIGNOR; PMID 15767678]; Thr287 [SIGNOR; PMID 15767678]
46. Mapkapk2: Thr208 [HPRD, PhosphoSite, phosphoELM]; Thr320 [HPRD, PhosphoSite, phosphoELM]
47. Mapkapk5: Thr182 [HPRD, KEA, PhosphoNetworks, PhosphoSite, phosphoELM; PMID 9628874]
48. Mapt: Thr112 [PhosphoSite]; Thr473 [PhosphoSite]; Ser494 [PhosphoSite]; Thr504 [PhosphoSite]; Thr509 [PhosphoSite]; Thr523 [PhosphoSite]
49. Marcks: Ser46 [PhosphoSite]
50. Mfn2: Ser27 [PhosphoSite, SIGNOR; PMID 22748923]
51. Myc: Ser62 [PhosphoSite, SIGNOR; PMID 10551811]; Ser71 [PhosphoSite, SIGNOR; PMID 10551811]
52. Mylk: Ser16 [phosphoELM]
53. Nfatc3: Ser163 [HPRD, KEA, PhosphoNetworks, PhosphoSite, SIGNOR, phosphoELM; PMID 9374467]; Ser165 [SIGNOR; PMID 9374467]
54. Nfatc4: Ser213 [PhosphoSite, REACH, dbPTM; PMID 27893713, 17875713]; Ser217 [PhosphoSite, REACH, dbPTM; PMID 27893713, 17875713]; Ser278 [HPRD, PhosphoSite]; Ser281 [HPRD, PhosphoSite]
55. Nr3c1: Ser243 [HPRD, KEA, NCI-PID, PhosphoSite, Sparser, phosphoELM; PMID 12351702, 9199329, 18337589, 19906238, 9482836]
56. Pdx1: Ser61 [PhosphoSite]; Ser66 [PhosphoSite]
57. Pin1: Ser116 [PhosphoSite, SIGNOR; PMID 34048060]
58. Pla2g4a: Ser505 [HPRD, PhosphoSite, phosphoELM]
59. Pou5f1: Ser347 [PhosphoSite]
60. Ppara: Ser12 [HPRD, PhosphoSite, phosphoELM]; Ser21 [HPRD, PhosphoSite, phosphoELM]
61. Ppm1j: Ser92 [SIGNOR; PMID 18553930]
62. Rcan1: Ser165 [HPRD, PhosphoSite, phosphoELM]
63. Rps6kb1: Ser434 [PhosphoSite]
64. Rrn3: Thr198 [SIGNOR; PMID 15805466]
65. Rxra: Ser61 [PhosphoSite]; Ser75 [PhosphoSite]; Thr87 [HPRD, PhosphoSite, phosphoELM]; Ser265 [HPRD, PhosphoSite, SIGNOR, phosphoELM; PMID 16551633]
66. Sfn: Ser186 [SIGNOR; PMID 15071501]
67. Sh3bp5: Ser264 [HPRD, KEA; PMID 15158451, 16964243, 18669648, 19413330, 20068231]; Ser352 [HPRD, KEA, SIGNOR; PMID 15158451]; Ser354 [SIGNOR; PMID 15158451]; Ser424 [HPRD, KEA, PhosphoSite, phosphoELM; PMID 15158451, 16964243, 18669648, 19413330, 20068231]
68. Shc1: Ser36 [PhosphoSite]
69. Slc6a4: Thr616 [PhosphoSite, phosphoELM]
70. Snta1: Ser187 [HPRD, PhosphoSite, phosphoELM]; Ser194 [HPRD, PhosphoSite, phosphoELM]; Ser195 [HPRD, PhosphoSite, phosphoELM]
71. Srebf1: Ser117 [PhosphoSite]
72. Stat3: Ser727 [HPRD, PhosphoSite, SIGNOR, Sparser, phosphoELM; PMID 18691976, 21619876]
73. Stmn1: Ser25 [HPRD, PhosphoSite, phosphoELM]; Ser38 [HPRD, PhosphoSite, SIGNOR, phosphoELM; PMID 20630875]
74. Stmn2: Ser62 [HPRD, PhosphoSite, phosphoELM]; Ser73 [HPRD, PhosphoSite, phosphoELM]
75. Tcf3: Thr353 [HPRD, PhosphoSite, phosphoELM]
76. Tob1: Ser152 [HPRD, PhosphoSite, REACH, SIGNOR, Sparser; PMID 12151396, 19270514]; Ser154 [HPRD, PhosphoSite, REACH, SIGNOR, Sparser; PMID 12050114, 12151396, 19270514]; Ser164 [HPRD, PhosphoSite, REACH, SIGNOR, Sparser; PMID 12050114, 12151396, 19270514]
77. Tp53: Ser7 [REACH, RLIMS-P, SIGNOR, Sparser; PMID 17525747, 18931691, 19147541, 27147566, 29234486]; Ser9 [REACH, RLIMS-P, SIGNOR, Sparser; PMID 17525747, 18931691, 19147541, 27147566, 29234486]; Ser23 [HPRD, PhosphoSite, SIGNOR, phosphoELM; PMID 11896587]
78. Yap1: Thr104 [PhosphoSite, dbPTM; PMID 21364637]; Ser123 [PhosphoSite, dbPTM; PMID 18669648, 21364637]; Ser352 [PhosphoSite, dbPTM; PMID 18669648, 21364637]; Thr397 [PhosphoSite, dbPTM; PMID 21364637]
79. Ywhaz: Ser184 [KEA, SIGNOR; PMID 17570479, 15071501]